MapMan bin: Protein homeostasis > ubiquitin-proteasome system > 26S proteasome > 20S core particle > beta-type components > component beta type-7
Species: Durio zibethinus
Database: MapMan bin assignment (PLAZA 5.0)
Identifier: 19.2.5.1.2.7
Parent bin: Protein homeostasis > ubiquitin-proteasome system > 26S proteasome > 20S core particle > beta-type components

Genes assigned to this bin (3):
- Duzib106G0507
- Duzib128G1806
- Duzib177G1218
